Flavobacterium_frigidarium_A3_bc50_testmultiplegenomes (TheMEMOLab/SalmonMicrobialGenomeAtlas_SMGA), a genome-scale metabolic model of Flavobacterium frigidarium: subsystems with one or two reactions
The model file names no subsystems; reactions are grouped by the subsystem or pathway that their identifiers have in BiGG, VMH, KEGG or MetaCyc, so a group may be only a fragment of its pathway.

(aminomethyl)phosphonate degradation
- H2O + Diphosphate -> H+ + 2 Phosphate in the cytosol. diphosphate phosphohydrolase (EC 3.6.1.1), encoded by Flavobacterium_frigidarium_A3_bc50__testmultiplegenomes.RAST.CDS.603.

iron reduction and absorption
- H+ + NAD+ + 2 Fe2+ <-> NADH + 2 Iron (Fe3+) in the cytosol. Fe2 plus NAD plus oxidoreductase (EC 1.16.1.7), encoded by unknown gene.

pyruvate fermentation to acetate and lactate I
- Pyruvate + NAD+ + CoA -> CO2 + NADH + Acetyl-CoA in the cytosol. pyruvate NAD plus 2 oxidoreductase CoA acetylating (EC 1.2.1.-, 1.2.1.M10, 1.2.4.1), encoded by Flavobacterium_frigidarium_A3_bc50__testmultiplegenomes.RAST.CDS.668 or (Flavobacterium_frigidarium_A3_bc50__testmultiplegenomes.RAST.CDS.1283 or Flavobacterium_frigidarium_A3_bc50__testmultiplegenomes.RAST.CDS.2519) or Flavobacterium_frigidarium_A3_bc50__testmultiplegenomes.RAST.CDS.600 or Flavobacterium_frigidarium_A3_bc50__testmultiplegenomes.RAST.CDS.669.

Taurine and hypotaurine metabolism
- Phosphate + Acetyl-CoA <-> CoA + Acetyl phosphate in the cytosol. acetyl CoA phosphate acetyltransferase (EC 2.3.1.8), encoded by Flavobacterium_frigidarium_A3_bc50__testmultiplegenomes.RAST.CDS.2366.
- ATP + Acetate <-> ADP + Acetyl phosphate in the cytosol. ATP acetate phosphotransferase (EC 2.7.2.1, 2.7.2.15), encoded by Flavobacterium_frigidarium_A3_bc50__testmultiplegenomes.RAST.CDS.2365.

Pentose and glucuronate interconversions
- H2O + NADP+ + 2 5 Dioxopentanoate -> 2 H+ + NADPH + 2-Oxoglutarate in the cytosol. 2 5 dioxopentanoate NADP plus 5 oxidoreductase (EC 1.2.1.26, 1.2.1.3), encoded by Flavobacterium_frigidarium_A3_bc50__testmultiplegenomes.RAST.CDS.1722.
- H2O + 2 NAD+ + UDPglucose <-> 3 H+ + 2 NADH + UDP-D-glucuronate in the cytosol. UDP glucose NAD plus 6 oxidoreductase (EC 1.1.1.22), encoded by Flavobacterium_frigidarium_A3_bc50__testmultiplegenomes.RAST.CDS.761.

superoxide radicals degradation
- O2 + Hydrogen peroxide -> 2 H+ + 2 Superoxide anion in the cytosol. superoxide superoxide oxidoreductase (EC 1.15.1.1), encoded by (Flavobacterium_frigidarium_A3_bc50__testmultiplegenomes.RAST.CDS.3314 or Flavobacterium_frigidarium_A3_bc50__testmultiplegenomes.RAST.CDS.2417) or Flavobacterium_frigidarium_A3_bc50__testmultiplegenomes.RAST.CDS.1148.

D-Alanine metabolism
- L-Alanine <-> D-Alanine in the cytosol. alanine racemase (EC 5.1.1.1), encoded by (Flavobacterium_frigidarium_A3_bc50__testmultiplegenomes.RAST.CDS.1293 or Flavobacterium_frigidarium_A3_bc50__testmultiplegenomes.RAST.CDS.368) or Flavobacterium_frigidarium_A3_bc50__testmultiplegenomes.RAST.CDS.1919.
- ATP + 2 D-Alanine -> H+ + ADP + Phosphate + D-Alanyl-D-alanine in the cytosol. D alanine D alanine ligase ADP forming (EC 6.3.2.4), encoded by Flavobacterium_frigidarium_A3_bc50__testmultiplegenomes.RAST.CDS.1467.

Synthesis and degradation of ketone bodies
- Hydroxymethylglutaryl CoA <-> Acetyl-CoA + Acetoacetate in the cytosol. S 3 hydroxy 3 methylglutaryl CoA acetoacetate lyase acetyl CoA forming (EC 4.1.3.4), encoded by Flavobacterium_frigidarium_A3_bc50__testmultiplegenomes.RAST.CDS.2627.
- Succinyl-CoA + Acetoacetate <-> Acetoacetyl-CoA + Succinate in the cytosol. succinyl CoA acetoacetate CoA transferase (EC 2.8.3.5), encoded by Flavobacterium_frigidarium_A3_bc50__testmultiplegenomes.RAST.CDS.244 or Flavobacterium_frigidarium_A3_bc50__testmultiplegenomes.RAST.CDS.245.

trehalose biosynthesis I
- UDPglucose + D-Glucose 6-phosphate <-> UDP + Alpha,alpha'-Trehalose 6-phosphate in the cytosol. UDP glucose D glucose 6 phosphate 1 alpha D glucosyltransferase (EC 2.4.1.15), encoded by Flavobacterium_frigidarium_A3_bc50__testmultiplegenomes.RAST.CDS.1724.

Carbon fixation pathways in prokaryotes
- NADPH + Propenoyl-CoA <-> NADP+ + Propanoyl-CoA in the cytosol. propanoyl CoA NADP plus 2 oxidoreductase (EC 1.3.1.-, 1.3.1.84), encoded by Flavobacterium_frigidarium_A3_bc50__testmultiplegenomes.RAST.CDS.1916.

Carbon fixation in photosynthetic organisms
- D-Fructose 6-phosphate + Glyceraldehyde 3-phosphate <-> D-Erythrose 4-phosphate + D-Xylulose 5-phosphate in the cytosol. D Fructose 6 phosphate D glyceraldehyde 3 phosphate glycolaldehyde transferase (EC 2.2.1.1), encoded by Flavobacterium_frigidarium_A3_bc50__testmultiplegenomes.RAST.CDS.975 or Flavobacterium_frigidarium_A3_bc50__testmultiplegenomes.RAST.CDS.976.
- Sedoheptulose 1,7-bisphosphate <-> Dihydroxyacetone phosphate + D-Erythrose 4-phosphate in the cytosol. Sedoheptulose 1 7 bisphosphate D glyceraldehyde 3 phosphate lyase (EC 4.1.2.-, 4.1.2.13), encoded by Flavobacterium_frigidarium_A3_bc50__testmultiplegenomes.RAST.CDS.587.

Butanoate metabolism
- ATP + CoA + Acetoacetate -> H+ + Diphosphate + AMP + Acetoacetyl-CoA in the cytosol. Acetoacetate CoA ligase AMP forming (EC 6.2.1.16), encoded by Flavobacterium_frigidarium_A3_bc50__testmultiplegenomes.RAST.CDS.1155.
- H+ + NADH + Butanal -> NAD+ + Butanol in the cytosol. R03544 (EC 1.1.1.-), encoded by Flavobacterium_frigidarium_A3_bc50__testmultiplegenomes.RAST.CDS.35.

Tyrosine metabolism
- H+ + Acetoacetate + Fumarate <-> H2O + 4 Fumarylacetoacetate in the cytosol. 4 fumarylacetoacetate fumarylhydrolase (EC 3.7.1.2), encoded by Flavobacterium_frigidarium_A3_bc50__testmultiplegenomes.RAST.CDS.1452 or Flavobacterium_frigidarium_A3_bc50__testmultiplegenomes.RAST.CDS.2591.
- O2 + Homogentisate -> H+ + 4 Maleylacetoacetate in the cytosol. Homogentisate oxygen 1 2 oxidoreductase decyclizing (EC 1.13.11.5), encoded by Flavobacterium_frigidarium_A3_bc50__testmultiplegenomes.RAST.CDS.6.

superpathway of (Kdo)2-lipid A biosynthesis
- D-Arabinose 5-phosphate <-> D-Ribulose 5-phosphate in the cytosol. D arabinose 5 phosphate aldose ketose isomerase (EC 5.3.1.13), encoded by Flavobacterium_frigidarium_A3_bc50__testmultiplegenomes.RAST.CDS.790.

Flavonoid biosynthesis
- 3 H+ + 3 Malonyl CoA + P coumaroyl CoA -> 3 CO2 + 4 CoA + ilprpl in the cytosol. Malonyl CoA 4 Coumaroyl CoA malonyltransferasecyclizing (EC 2.3.1.74), encoded by Flavobacterium_frigidarium_A3_bc50__testmultiplegenomes.RAST.CDS.1934.

sedoheptulose bisphosphate bypass
- ATP + Sedoheptulose 7-phosphate -> H+ + ADP + Sedoheptulose 1,7-bisphosphate in the cytosol. ATP Sedoheptulose 7 phosphate 1 phosphotransferase (EC 2.7.1.11), encoded by Flavobacterium_frigidarium_A3_bc50__testmultiplegenomes.RAST.CDS.1425.

Benzoate degradation
- H+ + NADPH + Acetoacetyl-CoA -> NADP+ + (S)-3-Hydroxybutanoyl-CoA in the cytosol. S 3 Hydroxybutanoyl CoA NADP plus oxidoreductase (EC 1.1.1.157), encoded by Flavobacterium_frigidarium_A3_bc50__testmultiplegenomes.RAST.CDS.2300 or Flavobacterium_frigidarium_A3_bc50__testmultiplegenomes.RAST.CDS.2245.
- 5 H+ + Succinyl-CoA + 3-Oxoadipate <-> Succinate + 3-Oxoadipyl-CoA in the cytosol. Succinyl CoA 3 oxoadipate CoA transferase (EC 2.8.3.6), encoded by Flavobacterium_frigidarium_A3_bc50__testmultiplegenomes.RAST.CDS.244 or Flavobacterium_frigidarium_A3_bc50__testmultiplegenomes.RAST.CDS.245.

L-lysine biosynthesis I
- Pyruvate + L-Aspartate 4-semialdehyde -> 2 H2O + H+ + 2,3-Dihydrodipicolinate in the cytosol. L Aspartate 4 semialdehyde hydro lyase adding pyruvate and cyclizing (EC 4.2.1.52), encoded by Flavobacterium_frigidarium_A3_bc50__testmultiplegenomes.RAST.CDS.2321.

phenylmercury acetate degradation
- NADP+ + hg <-> H+ + NADPH + Mercury charged 2 in the cytosol. Hg NADP plus oxidoreductase (EC 1.16.1.1), encoded by Flavobacterium_frigidarium_A3_bc50__testmultiplegenomes.RAST.CDS.1213.

Aminobenzoate degradation
- H2O + 4-nitrophenyl phosphate(2-) -> Phosphate + 4-Nitrophenol in the cytosol. 4 Nitrophenyl phosphate phosphohydrolase (EC 3.1.3.1, 3.1.3.2, 3.1.3.41), encoded by Flavobacterium_frigidarium_A3_bc50__testmultiplegenomes.RAST.CDS.2675.
- H2O + bzam -> Ammonium + Benzoate in the cytosol. Acylamide aminohydrolase (EC 3.5.1.4), encoded by Flavobacterium_frigidarium_A3_bc50__testmultiplegenomes.RAST.CDS.1480.

Biosynthesis of siderophore group nonribosomal peptides
- H2O + Isochorismate -> Pyruvate + 2,3-Dihydro-2,3-dihydroxybenzoate in the cytosol. Isochorismate pyruvate hydrolase (EC 3.3.2.1), encoded by Flavobacterium_frigidarium_A3_bc50__testmultiplegenomes.RAST.CDS.2062.

Caprolactam degradation
- H2O + h6lactn <-> H+ + 6hdxyhxnt in the cytosol. epsilon Caprolactone lactonohydrolase (EC 3.1.1.-, 3.1.1.17), encoded by Flavobacterium_frigidarium_A3_bc50__testmultiplegenomes.RAST.CDS.1491.

Cyanoamino acid metabolism
- L-Glutamate + L-3-Cyanoalanine <-> H2O + Gamma-Glutamyl-beta-cyanoalanine in the cytosol. 5 Glutamyl peptide amino acid 5 glutamyltransferase (EC 2.3.2.2), encoded by Flavobacterium_frigidarium_A3_bc50__testmultiplegenomes.RAST.CDS.1743.

Styrene degradation
- H2O + Acrylamide -> Ammonium + Acrylic acid in the cytosol. R05551 (EC 3.5.1.4), encoded by Flavobacterium_frigidarium_A3_bc50__testmultiplegenomes.RAST.CDS.1480.

rubber biosynthesis
- Isopentenyl diphosphate + Farnesyl diphosphate -> H+ + Diphosphate + Trans,trans,cis-Geranylgeranyl diphosphate in the cytosol. Farnesyl diphosphate Isopentenyl diphosphate farnesyl cistransferase (EC 2.5.1.-), encoded by Flavobacterium_frigidarium_A3_bc50__testmultiplegenomes.RAST.CDS.3001.

poly(ribitol phosphate) wall teichoic acid biosynthesis I (B. subtilis)
- UDP-N-acetyl-D-mannosamine + Undecaprenyl diphospho N-acetyl-glucosamine <-> UDP + acbdma14gapuc in the cytosol. UDP N acetyl D mannosamine N acetyl beta D glucosaminyldiphosphoundecaprenol beta 1 4 N acetylmannosaminyltransferase (EC 2.4.1.187), encoded by Flavobacterium_frigidarium_A3_bc50__testmultiplegenomes.RAST.CDS.513 or Flavobacterium_frigidarium_A3_bc50__testmultiplegenomes.RAST.CDS.514.

adenosylcobalamin biosynthesis II (aerobic)
- S-Adenosyl-L-methionine + Uroporphyrinogen III <-> H+ + S-Adenosyl-L-homocysteine + pre1 in the cytosol. S adenosyl L methionine uroporphyrinogen III C methyltransferase (EC 2.1.1.107), encoded by Flavobacterium_frigidarium_A3_bc50__testmultiplegenomes.RAST.CDS.620 or Flavobacterium_frigidarium_A3_bc50__testmultiplegenomes.RAST.CDS.1172.
- S-Adenosyl-L-methionine + pre1 <-> S-Adenosyl-L-homocysteine + Dihydrosirohydrochlorin in the cytosol. S adenosyl L methionine precorrin 1 C methyltransferase (EC 2.1.1.107), encoded by Flavobacterium_frigidarium_A3_bc50__testmultiplegenomes.RAST.CDS.620 or Flavobacterium_frigidarium_A3_bc50__testmultiplegenomes.RAST.CDS.1172.

Sulfur metabolism
- Reduced thioredoxin + 3'-Phosphoadenylyl sulfate -> H+ + Adenosine 3',5'-bisphosphate + Oxidized thioredoxin + Sulfite in the cytosol. adenosine 3 5 bisphosphate sulfite oxidized thioredoxin oxidoreductase 3 phosphoadenosine 5 phosphosulfate forming (EC 1.8.4.8), encoded by Flavobacterium_frigidarium_A3_bc50__testmultiplegenomes.RAST.CDS.615 or (Flavobacterium_frigidarium_A3_bc50__testmultiplegenomes.RAST.CDS.414 or Flavobacterium_frigidarium_A3_bc50__testmultiplegenomes.RAST.CDS.1271 or Flavobacterium_frigidarium_A3_bc50__testmultiplegenomes.RAST.CDS.2256 or Flavobacterium_frigidarium_A3_bc50__testmultiplegenomes.RAST.CDS.3133).

glycerol degradation I
- Glycerol [cytosol] <-> Glycerol [extracellular space]. RXN0 1683cemaizeexpGLYCEROL, encoded by Flavobacterium_frigidarium_A3_bc50__testmultiplegenomes.RAST.CDS.2868.

long-chain fatty acid activation
- ATP + CoA + Tetradecanoate (n-C14:0) -> H+ + Diphosphate + AMP + Tetradecanoyl-CoA (n-C14:0CoA) in the cytosol. acyl coenzyme A ligase (EC 6.2.1.3), encoded by Flavobacterium_frigidarium_A3_bc50__testmultiplegenomes.RAST.CDS.1155.
- ATP + CoA + Octadecanoate (n-C18:0) -> H+ + Diphosphate + AMP + Stearoyl-CoA (n-C18:0CoA) in the cytosol. acyl coenzyme A ligase (EC 6.2.1.3), encoded by Flavobacterium_frigidarium_A3_bc50__testmultiplegenomes.RAST.CDS.1155.

vancomycin resistance I
- H2O + D-Alanyl-D-alanine <-> 2 D-Alanine in the cytosol. D Ala D Ala dipeptidase (EC 3.4.13.22, 3.4.17.14), encoded by Flavobacterium_frigidarium_A3_bc50__testmultiplegenomes.RAST.CDS.1418.

Geraniol degradation
- 3hgcoa <-> Acetate + 7moonlcoa in the cytosol. 3 hydroxy 3 4 methylpent 3 en 1 ylglutaryl CoA acetate lyase 7 methyl 3 oxooct 6 enoyl CoA forming (EC 4.1.3.26, 4.1.3.4), encoded by Flavobacterium_frigidarium_A3_bc50__testmultiplegenomes.RAST.CDS.2627.

9-decynoate biosynthesis
- ATP + ACP + Decanoate (n-C10:0) -> H+ + Diphosphate + AMP + Decanoyl-ACP (n-C10:0ACP) in the cytosol. acyl acyl carrier protein synthetase n C10 0 (EC 6.2.1.20), encoded by Flavobacterium_frigidarium_A3_bc50__testmultiplegenomes.RAST.CDS.1931 or Flavobacterium_frigidarium_A3_bc50__testmultiplegenomes.RAST.CDS.3320.

muropeptide degradation
- L-alanine-D-glutamate <-> L-alanine-L-glutamate in the cytosol. RXN0 5228c (EC 5.1.1.-, 5.1.1.20), encoded by Flavobacterium_frigidarium_A3_bc50__testmultiplegenomes.RAST.CDS.2668.

ATP biosynthesis
- ADP [cytosol] + Phosphate [cytosol] + 4 H+ [extracellular space] <-> ATP [cytosol] + H2O [cytosol] + 3 H+ [cytosol]. F1 ATPase (EC 3.6.3.14, 7.1.2.2), encoded by Flavobacterium_frigidarium_A3_bc50__testmultiplegenomes.RAST.CDS.125 or Flavobacterium_frigidarium_A3_bc50__testmultiplegenomes.RAST.CDS.126 or (Flavobacterium_frigidarium_A3_bc50__testmultiplegenomes.RAST.CDS.312 and Flavobacterium_frigidarium_A3_bc50__testmultiplegenomes.RAST.CDS.123 and Flavobacterium_frigidarium_A3_bc50__testmultiplegenomes.RAST.CDS.122 and Flavobacterium_frigidarium_A3_bc50__testmultiplegenomes.RAST.CDS.311 and Flavobacterium_frigidarium_A3_bc50__testmultiplegenomes.RAST.CDS.124) or Flavobacterium_frigidarium_A3_bc50__testmultiplegenomes.RAST.CDS.127.

superpathway of histidine, purine, and pyrimidine biosynthesis
- dhor_S + Ubiquinone-8 -> Orotate + Ubiquinol-8 in the cytosol. S dihydroorotate quinone oxidoreductase (EC 1.3.3.1, 1.3.5.2), encoded by Flavobacterium_frigidarium_A3_bc50__testmultiplegenomes.RAST.CDS.2630.

Lipid A-core biosynthesis (E. coli K-12)
- 3 H+ + ADP-L-glycero-D-manno-heptose + KDO(2)-lipid (A) -> ADP + Heptosyl-kdo2-lipidA in the cytosol. RXN0 5118c (EC 2.4.-.-), encoded by unknown gene.
- ADP-L-glycero-D-manno-heptose + Heptosyl-kdo2-lipidA -> ADP + Heptosyl-heptosyl-kdo2-lipidA in the cytosol. RXN0 5061c (EC 2.-.-.-), encoded by unknown gene.

superpathway of methylglyoxal degradation
- D-Lactate + Ubiquinone-8 -> Pyruvate + Ubiquinol-8 in the cytosol. DLACTDEHYDROGFAD RXNcmetaexpCPD 9956 (EC 1.1.-.-, 1.1.2.4, 1.1.5.-), encoded by Flavobacterium_frigidarium_A3_bc50__testmultiplegenomes.RAST.CDS.851.

TCA cycle VII (acetate-producers)
- L-Malate + Ubiquinone-8 -> Oxaloacetate + Ubiquinol-8 in the cytosol. FAD dependent malate dehydrogenase (EC 1.1.5.4, 1.1.99.16), encoded by Flavobacterium_frigidarium_A3_bc50__testmultiplegenomes.RAST.CDS.2442.

aerobic respiration I (cytochrome c)
- H+ + NADH + Ubiquinone-8 -> NAD+ + Ubiquinol-8 in the cytosol. dihydronicotinamide adenine dinucleotide coenzyme Q reductase (EC 1.6.5.2, 1.6.5.3, 1.6.5.9), encoded by (Flavobacterium_frigidarium_A3_bc50__testmultiplegenomes.RAST.CDS.2569 or Flavobacterium_frigidarium_A3_bc50__testmultiplegenomes.RAST.CDS.1819) or Flavobacterium_frigidarium_A3_bc50__testmultiplegenomes.RAST.CDS.799 or Flavobacterium_frigidarium_A3_bc50__testmultiplegenomes.RAST.CDS.2284.
- Succinate + Ubiquinone-8 -> Fumarate + Ubiquinol-8 in the cytosol. fumarate reductase complex ie FRD involved in anaerobic respiration repressed in aerobic respiration (EC 1.3.5.1, 1.3.99.1), encoded by Flavobacterium_frigidarium_A3_bc50__testmultiplegenomes.RAST.CDS.3283 or Flavobacterium_frigidarium_A3_bc50__testmultiplegenomes.RAST.CDS.3280 or Flavobacterium_frigidarium_A3_bc50__testmultiplegenomes.RAST.CDS.3282.

pyruvate to cytochrome bo oxidase electron transfer
- H2O + Pyruvate + Ubiquinone-8 -> CO2 + Acetate + Ubiquinol-8 in the cytosol. pyruvic cytochrome b1 dehydrogenase (EC 1.2.2.2, 1.2.5.1), encoded by Flavobacterium_frigidarium_A3_bc50__testmultiplegenomes.RAST.CDS.2067.

spermine and spermidine degradation I
- Acetyl-CoA + Spermidine -> H+ + CoA + N1-Acetylspermidine in the cytosol. SPERMACTRAN RXNc (EC 2.3.1.57), encoded by Flavobacterium_frigidarium_A3_bc50__testmultiplegenomes.RAST.CDS.2764.

thiamine diphosphate biosynthesis I (E. coli)
- 2 H+ + 2-Methyl-4-amino-5-hydroxymethylpyrimidine diphosphate + 2-[(2R,5Z)-2-Carboxy-4-methylthiazol-5(2H)-ylidene]ethyl phosphate -> Diphosphate + CO2 + Thiamin monophosphate in the cytosol. thiamin phosphate synthase (EC 2.5.1.3), encoded by Flavobacterium_frigidarium_A3_bc50__testmultiplegenomes.RAST.CDS.3082 or Flavobacterium_frigidarium_A3_bc50__testmultiplegenomes.RAST.CDS.3080.

lipoate biosynthesis and incorporation III (Bacillus)
- Octanoyl-ACP (n-C8:0ACP) + Gcv-H <-> H+ + ACP + N(6)-octanoyl-L-lysine residue in the cytosol. octanoyl GcvH transferase (EC 2.3.1.181), encoded by Flavobacterium_frigidarium_A3_bc50__testmultiplegenomes.RAST.CDS.840.

L-lysine degradation VII
- Hydrogen peroxide + 6-Amino-2-oxohexanoate -> H2O + CO2 + 5-Aminopentanoate in the cytosol. RXN 8243c, encoded by unknown gene.

thiazole biosynthesis II (aerobic bacteria)
- Diphosphate + Adenylated-ThiS-Proteins -> ATP + C-terminal Gly-Gly residue in the cytosol. ATP ThiS adenylyltransferase (EC 2.7.7.73, 2.7.7.M15), encoded by Flavobacterium_frigidarium_A3_bc50__testmultiplegenomes.RAST.CDS.3085.
- 2 H2O + H+ + 2-[(2R,5Z)-2-Carboxy-4-methylthiazol-5(2H)-ylidene]ethyl phosphate + C-terminal Gly-Gly residue -> 1-deoxy-D-xylulose 5-phosphate + imogly + C-terminal Gly-NH-CH(2)-C(O)SH residue in the cytosol. thiazole synthase (EC 2.8.1.10), encoded by Flavobacterium_frigidarium_A3_bc50__testmultiplegenomes.RAST.CDS.3083.

guanylyl molybdenum cofactor biosynthesis
- GTP + Mo-molybdopterin <-> Diphosphate + MGD in the cytosol. MobA (EC 2.7.7.77), encoded by Flavobacterium_frigidarium_A3_bc50__testmultiplegenomes.RAST.CDS.1171.

cytidylyl molybdenum cofactor biosynthesis
- CTP + Mo-molybdopterin <-> Diphosphate + MCD in the cytosol. molybdenum cofactor cytidylyltransferase (EC 2.7.7.76), encoded by Flavobacterium_frigidarium_A3_bc50__testmultiplegenomes.RAST.CDS.441.

biotin biosynthesis II
- L-Lysine + 8-Amino-7-oxononanoate <-> L 2 Aminoadipate 6 semialdehyde + 7,8-Diaminononanoate in the cytosol. L lysine 8 amino 7 oxononanoate aminotransferase (EC 2.6.1.105), encoded by Flavobacterium_frigidarium_A3_bc50__testmultiplegenomes.RAST.CDS.315.

bis(guanylyl molybdenum cofactor) biosynthesis
- H+ + M02488 + Mo-molybdopterin <-> H2O + bis(molybdenum cofactor) in the cytosol. R_rxn41683, encoded by Flavobacterium_frigidarium_A3_bc50__testmultiplegenomes.RAST.CDS.1171.
- 2 GTP + bis(molybdenum cofactor) <-> 2 Diphosphate + bis(guanylyl molybdopterin) cofactor in the cytosol. R_rxn44539 (EC 2.7.7.77), encoded by Flavobacterium_frigidarium_A3_bc50__testmultiplegenomes.RAST.CDS.1171.

thiazole biosynthesis I (facultative anaerobic bacteria)
- NADPH + S-Adenosyl-L-methionine + L-Tyrosine <-> NADP+ + L-Methionine + 5'-Deoxyadenosine + imogly + P-Cresol in the cytosol. R_rxn42709 (EC 4.1.99.19), encoded by Flavobacterium_frigidarium_A3_bc50__testmultiplegenomes.RAST.CDS.3084.

methanogenesis from H2 and CO2
- H2O + 2 Oxidized ferredoxin + Formyl-methanofurans <-> H+ + CO2 + 2 Reduced ferredoxin + Methanofurans in the cytosol. R_rxn46184 (EC 1.2.7.12), encoded by Flavobacterium_frigidarium_A3_bc50__testmultiplegenomes.RAST.CDS.3163.